Organism: Oryza barthii
Source: ObarthiiCyc enzyme list, placed on PMN pathways by enzyme name (computationally predicted pathway/genome database)

Reactions in order:
1. 2 ATP + L-glutamine + hydrogen carbonate + H2O => L-glutamate + carbamoyl phosphate + 2 ADP + phosphate + 2 H+ (EC 6.3.5.5)
   enzyme: carbamoyl phosphate synthetase, encoded by OBART01G20010, OBART02G29640
2. L-aspartate + carbamoyl phosphate => H+ + N-carbamoyl-L-aspartate + phosphate (EC 2.1.3.2)
   enzyme: aspartate carbamoyltransferase, encoded by OBART08G07570
3. H+ + N-carbamoyl-L-aspartate => (S)-dihydroorotate + H2O (EC 3.5.2.3)
   enzyme: dihydroorotase, encoded by OBART01G30690
4. an electron-transfer quinone + (S)-dihydroorotate [in] => an electron-transfer quinol + orotate [in] (EC 1.3.5.2; location: inner membrane (sensu Gram-negative Bacteria))
   enzyme: dihydroorotate dehydrogenase, encoded by OBART04G29520
5. 5-phospho-α-D-ribose 1-diphosphate + orotate => orotidine 5'-phosphate + diphosphate (EC 2.4.2.10)
   enzyme: orotate phosphoribosyltransferase, encoded by OBART01G44000, OBART01G44020
6. orotidine 5'-phosphate + H+ => UMP + CO2 (EC 4.1.1.23)
   enzyme: orotidine-5'-phosphate decarboxylase, encoded by OBART01G44000, OBART01G44020

Genes (7): OBART01G20010, OBART02G29640, OBART08G07570, OBART01G30690, OBART04G29520, OBART01G44000, OBART01G44020

This is the pathway UMP biosynthesis I

Identifier: PWY-5686
Synonyms: uridine-5'-phosphate biosynthesis I; de novo biosynthesis of uridine-5'-phosphate I; de novo biosynthesis of uridine-5'-monophosphate I
Pathway class: UMP Biosynthesis
Part of: superpathway of pyrimidine deoxyribonucleotides de novo biosynthesis; superpathway of pyrimidine ribonucleotides de novo biosynthesis
Linked pathways: UMP -> UTP and CTP de novo biosynthesis; L-aspartate -> L-aspartate biosynthesis; L-glutamine -> L-glutamine biosynthesis I
Evidence in the reference record: experimental

Summary (from the reference record of this pathway):
General background: Besides purines (see superpathway of purine nucleotides de novo biosynthesis I) pyrimidines represent the other class of nucleotides found in all living organisms. Pyrimidines belong to the most important cellular components involved in growth, development and reproduction of plants as well as a large number of essential metabolic progressions such as interconversions from sugar to polysaccharides to glycoproteins and phospholipids [PMID 12369616] [PMID 14977572] [PMID 16024685] [PMID 16669783]. The de novo biosynthesis of pyrimidine nucleotide (this pathway) appears to be one of the most ancient biochemical pathways as it is evolutionary conserved in all species. Although the enzymatic steps in this pathway are conserved throughout all living beings some differences in the enzymes are perceptible between plants and other organisms. While in plants the first three steps are catalyzed by three different proteins such as in bacteria mammals proceed via one multifunctional protein, i.e. CAD (Carbamoylphosphate/synthase-Aspartate/transcarbamoylase-Dihydroorotase) [PMID 8619816]. But then, the last two steps of the pathway are carried out by a bi-functional enzyme in plants and mammals (UMP synthetase) [PMID 2876681] [PMID 9490773] whereas bacteria express two separate proteins for that purpose. Insofar, the plant pathway in terms of enzymes resembles a chimera between prokaryotes and other eukaryotic organisms. All the enzymatic steps but one takes place in the chloroplast [PMID 16664505]. The one exception is the reaction catalyzed by dihydroorotate dehydrogenase, forming orotate (OA) from dihydroorotate (DHO) that has been found to occur in the mitochondria. Therefore the de novo pyrimidine biosynthesis pathway is distributed between two different subcellular locations implying the involvement of transporters. These transporters have to organize the transport of DHO into and OR out of the mitochondria to provide the UMP synthase with the substrate for the final reaction that forms UMP. So far, none of those transporters have been identified yet but recent research concerning a large family of nucleoside transporters in Arabidopsis thaliana indicate that some of them may be functional complementary to transporters involved in yeast pyrimidine metabolism such as the yeast uracil permease [PMID 12810710]. About the pathway: The de novo pyrimidine nucleotide biosynthetic pathway comprises of six enzymatic steps converting carbamoyl phosphate (CP), aspartate and 5-phosphoribosyl-1-pyrophosphate (PRPP) to the first pyrimidin, i.e. uridine-5'-monophosphate (UMP). The first enzyme, carbamoylphosphate synthase (CPSase) forms carbamoyl-phosphate which is not only an intermediate of pyrimidine synthesis but also a precursor for arginine biosynthesis I (via L-ornithine). The CPAse in plants consists of two subunits which are encoded by different genes. The small subunit (CarA - At3g27740) of CPAse exhibits glutamine amidotransferase activity (EC 6.3.5.5) whereas the large subunit (CarB - At1g29900) catalyzes the CPAse reaction (see ammonium + CO2 + 2 ATP + H2O → carbamoyl-phosphate + 2 ADP + phosphate + 3 H+) and is discussed as having regulatory properties. However, the enzyme has not yet been isolated and functionally characterized in Arabidosis. The next step catalyzed by aspartate transcarbamoylase (ATCase) condensates CP with aspartate and forms carbamoylaspartate (CA) [PMID 8041358] which is cyclizised in the following reaction top form the pyrimidine ring in dihydroorotate. The cDNA of Arabidopsis thaliana encoding for the corresponding enzyme, i.e. dihydroorotase has been isolated but remains to be characterized. The dihydroorotic dehydrogenase, the enzyme oxidizing dihydroorotate to yield orotate has been identified in Arabidopsis by functional complementation of auxotrophic yeast mutants [PMID 1303803] and its purified form shown to be structurally and biochemically different from the corresponding animal enzyme [PMID 12372626]. The final two steps, the condensation of orotate with PRPP forming orotidine 5'-monophosphate (OMP) followed by the decarboylation or OMP to finally form UMP is carried out by the bi-functional UMP synthase. The gene encoding this enzyme merges orotate phosphoribosyltransferase activity (5'-domain) and orotidylate decarboxylase acitivity (3'-domain) which has been shown by functional complementation in yeast mutants deficient in either one of those activities [PMID 8041358]. This step is considered as the rate-limiting step of the overall de novo biosynthesis of pyrimidine nucleotides [PMID 9490773].
